Purine salvage in Candidatus Viadribacter manganicus A272

Genome GCF_001679665.1 (Alphaproteobacteria); 1 of 5 orthologous groups present.

- HptA, Hypoxanthine-guanine phosphoribosyltransferase (COG0634; EC 2.4.2.8): ATE48_RS05295 (WP_066768544.1, 168 aa)
  IMP + diphosphate = hypoxanthine + 5-phospho-alpha-D-ribose 1-diphosphate
Not found in this genome: DeoD (COG0813), XapA (COG0005), Apt (COG0503), Hpt1 (COG2236)
